# Valine, leucine and isoleucine biosynthesis - Nitrosomonas stercoris
KEGG pathway nst00290
Organism: Nitrosomonas stercoris (Prokaryotes > Bacteria > Betaproteobacteria > Nitrosomonas)
Genes are placed on KEGG's reference pathway by orthology. The organism may not use every step.
Class: Metabolism > Amino acid metabolism

Valine/isoleucine biosynthesis, pyruvate => valine / 2-oxobutanoate => isoleucine (module M00019, complete in this genome)
Step 1: Pyruvate => (S)-2-Acetolactate. (S)-2-Acetolactate + CO2 <=> 2 Pyruvate (R00226, EC 2.2.1.6). Catalysed by acetolactate synthase I/II/III large subunit: Nstercoris_01816; acetolactate synthase I/III small subunit: Nstercoris_01817.
Step 2: (S)-2-Acetolactate <=> 3-Hydroxy-3-methyl-2-oxobutanoic acid (R05071, EC 1.1.1.86). Catalysed by ketol-acid reductoisomerase: Nstercoris_01818.
Step 3: 3-Hydroxy-3-methyl-2-oxobutanoic acid <=> (R)-2,3-Dihydroxy-3-methylbutanoate. (R)-2,3-Dihydroxy-3-methylbutanoate + NADP+ <=> 3-Hydroxy-3-methyl-2-oxobutanoic acid + NADPH + H+ (R04440, EC 1.1.1.86). Catalysed by ketol-acid reductoisomerase: Nstercoris_01818.
- Alternative to steps 2-3: (S)-2-Acetolactate => (R)-2,3-Dihydroxy-3-methylbutanoate. (R)-2,3-Dihydroxy-3-methylbutanoate + NADP+ <=> (S)-2-Acetolactate + NADPH + H+ (R04439, EC 1.1.1.86). Catalysed by ketol-acid reductoisomerase: Nstercoris_01818.
Step 4: (R)-2,3-Dihydroxy-3-methylbutanoate => 3-Methyl-2-oxobutanoic acid. (R)-2,3-Dihydroxy-3-methylbutanoate <=> 3-Methyl-2-oxobutanoic acid + H2O (R04441, EC 4.2.1.9). Catalysed by dihydroxy-acid dehydratase: Nstercoris_02253.
Step 5: 3-Methyl-2-oxobutanoic acid => L-Valine. L-Valine + 2-Oxoglutarate <=> 3-Methyl-2-oxobutanoic acid + L-Glutamate (R01214, EC 2.6.1.42). Catalysed by branched-chain amino acid aminotransferase: Nstercoris_00240.
Step 6: New starting compound: 2-Oxobutanoate => (S)-2-Aceto-2-hydroxybutanoate. Pyruvate + 2-Oxobutanoate <=> (S)-2-Aceto-2-hydroxybutanoate + CO2 (R08648, EC 2.2.1.6). Catalysed by acetolactate synthase I/II/III large subunit: Nstercoris_01816; acetolactate synthase I/III small subunit: Nstercoris_01817.
Step 7: (S)-2-Aceto-2-hydroxybutanoate <=> (R)-3-Hydroxy-3-methyl-2-oxopentanoate (R05069, EC 1.1.1.86). Catalysed by ketol-acid reductoisomerase: Nstercoris_01818.
Step 8: (R)-3-Hydroxy-3-methyl-2-oxopentanoate <=> (R)-2,3-Dihydroxy-3-methylpentanoate. (R)-2,3-Dihydroxy-3-methylpentanoate + NADP+ <=> (R)-3-Hydroxy-3-methyl-2-oxopentanoate + NADPH + H+ (R05068, EC 1.1.1.86). Catalysed by ketol-acid reductoisomerase: Nstercoris_01818.
Step 9: (R)-2,3-Dihydroxy-3-methylpentanoate => (S)-3-Methyl-2-oxopentanoic acid. (R)-2,3-Dihydroxy-3-methylpentanoate <=> (S)-3-Methyl-2-oxopentanoic acid + H2O (R05070, EC 4.2.1.9). Catalysed by dihydroxy-acid dehydratase: Nstercoris_02253.
Step 10: (S)-3-Methyl-2-oxopentanoic acid => L-Isoleucine. L-Isoleucine + 2-Oxoglutarate <=> (S)-3-Methyl-2-oxopentanoic acid + L-Glutamate (R02199, EC 2.6.1.42). Catalysed by branched-chain amino acid aminotransferase: Nstercoris_00240.

Leucine biosynthesis, 2-oxoisovalerate => 2-oxoisocaproate (module M00432, complete in this genome)
Step 1: 3-Methyl-2-oxobutanoic acid + Acetyl-CoA => alpha-Isopropylmalate. alpha-Isopropylmalate + CoA <=> Acetyl-CoA + 3-Methyl-2-oxobutanoic acid + H2O (R01213, EC 2.3.3.13). Catalysed by 2-isopropylmalate synthase: Nstercoris_02154.
Step 2: alpha-Isopropylmalate <=> (2R,3S)-3-Isopropylmalate. alpha-Isopropylmalate <=> 2-Isopropylmaleate + H2O (R03968, EC 4.2.1.33). Catalysed by 3-isopropylmalate/(R)-2-methylmalate dehydratase large subunit: Nstercoris_01433; 3-isopropylmalate/(R)-2-methylmalate dehydratase small subunit: Nstercoris_01435. Then: (2R,3S)-3-Isopropylmalate <=> 2-Isopropylmaleate + H2O (R04001, EC 4.2.1.33). Catalysed by 3-isopropylmalate/(R)-2-methylmalate dehydratase large subunit: Nstercoris_01433; 3-isopropylmalate/(R)-2-methylmalate dehydratase small subunit: Nstercoris_01435.
Step 3: (2R,3S)-3-Isopropylmalate => 4-Methyl-2-oxopentanoate. (2R,3S)-3-Isopropylmalate + NAD+ <=> (2S)-2-Isopropyl-3-oxosuccinate + NADH + H+ (R04426, EC 1.1.1.85). Catalysed by 3-isopropylmalate dehydrogenase: Nstercoris_01436. Then: 4-Methyl-2-oxopentanoate + CO2 <=> (2S)-2-Isopropyl-3-oxosuccinate (R01652). Non-enzymatic.

Isoleucine biosynthesis, pyruvate => 2-oxobutanoate (module M00535, partly present)
Step 1: Pyruvate => (R)-2-Methylmalate. Reaction R07399. No gene is listed for this step.
Step 2: (R)-2-Methylmalate => 2-Methylmaleate. (R)-2-Methylmalate <=> 2-Methylmaleate + H2O (R03896, EC 4.2.1.35). Catalysed by 3-isopropylmalate/(R)-2-methylmalate dehydratase large subunit: Nstercoris_01433; 3-isopropylmalate/(R)-2-methylmalate dehydratase small subunit: Nstercoris_01435.
Step 3: 2-Methylmaleate => D-erythro-3-Methylmalate. 2-Methylmaleate + H2O <=> D-erythro-3-Methylmalate (R03898, EC 4.2.1.35). Catalysed by 3-isopropylmalate/(R)-2-methylmalate dehydratase large subunit: Nstercoris_01433; 3-isopropylmalate/(R)-2-methylmalate dehydratase small subunit: Nstercoris_01435.
Step 4: D-erythro-3-Methylmalate => 2-Oxobutanoate. 2-Oxobutanoate + CO2 + NADH + H+ <=> D-erythro-3-Methylmalate + NAD+ (R00994, EC 1.1.1.85). Catalysed by 3-isopropylmalate dehydrogenase: Nstercoris_01436.

Further reactions
- L-Threonine => 2-Oxobutanoate. L-Threonine <=> 2-Oxobutanoate + Ammonia (R00996, EC 4.3.1.19). Catalysed by threonine dehydratase: Nstercoris_01449.
- 3-Methyl-2-oxobutanoic acid <=> L-Valine. L-Valine + Pyruvate <=> 3-Methyl-2-oxobutanoic acid + L-Alanine (R01215, EC 2.6.1.66). Catalysed by alanine-synthesizing transaminase: Nstercoris_02241.
- L-Leucine <=> 4-Methyl-2-oxopentanoate. L-Leucine + 2-Oxoglutarate <=> 4-Methyl-2-oxopentanoate + L-Glutamate (R01090, EC 2.6.1.42). Catalysed by branched-chain amino acid aminotransferase: Nstercoris_00240.

Modules complete in this genome
- Valine/isoleucine biosynthesis, pyruvate => valine / 2-oxobutanoate => isoleucine (M00019)
- Isoleucine biosynthesis, threonine => 2-oxobutanoate => isoleucine (M00570)
- Leucine biosynthesis, 2-oxoisovalerate => 2-oxoisocaproate (M00432)
